L-valine biosynthesis in Conexibacter woesei DSM 14684

Class: Amino-acid biosynthesis. Proteins placed by automatic annotation (unreviewed entries).

Sub-pathway: L-valine from pyruvate
Step 1 of 4: acetolactate synthase (EC 2.2.1.6). Genes: Cwoe_3579 (D3F0D7), Cwoe_3580 (D3F0D8), Cwoe_2671 (D3F9M8), Cwoe_3352 (D3FF53)
  2 pyruvate + H(+) = (2S)-2-acetolactate + CO2 [RHEA:25249]
Step 2 of 4: ketol-acid reductoisomerase (NADP(+)) (EC 1.1.1.86); ketol-acid reductoisomerase [NAD(P)(+)] (EC 1.1.1.383). Genes: ilvC (Cwoe_3563, D3F0C1)
  (2R)-2,3-dihydroxy-3-methylbutanoate + NADP(+) = (2S)-2-acetolactate + NADPH + H(+) [RHEA:22068]
  (2R,3R)-2,3-dihydroxy-3-methylpentanoate + NADP(+) = (S)-2-ethyl-2-hydroxy-3-oxobutanoate + NADPH + H(+) [RHEA:13493]
Step 3 of 4: dihydroxy-acid dehydratase (EC 4.2.1.9). Genes: ilvD (Cwoe_3669, D3F1C3), ilvD (Cwoe_0419, D3F784)
  (2R,3R)-2,3-dihydroxy-3-methylpentanoate = (S)-3-methyl-2-oxopentanoate + H2O [RHEA:27694]
  (2R)-2,3-dihydroxy-3-methylbutanoate = 3-methyl-2-oxobutanoate + H2O [RHEA:24809]
Step 4 of 4: branched-chain-amino-acid transaminase (EC 2.6.1.42). Genes: ilvE (Cwoe_3547, D3F0A5)
  L-isoleucine + 2-oxoglutarate = (S)-3-methyl-2-oxopentanoate + L-glutamate [RHEA:24801]
  L-leucine + 2-oxoglutarate = 4-methyl-2-oxopentanoate + L-glutamate [RHEA:18321]
  L-valine + 2-oxoglutarate = 3-methyl-2-oxobutanoate + L-glutamate [RHEA:24813]
Step 4 of 4: branched-chain-amino-acid transaminase (EC 2.6.1.42). Genes: ilvE (Cwoe_1218, D3FDS3)
  L-isoleucine + 2-oxoglutarate = (S)-3-methyl-2-oxopentanoate + L-glutamate [RHEA:24801]
  L-valine + 2-oxoglutarate = 3-methyl-2-oxobutanoate + L-glutamate [RHEA:24813]
  L-leucine + 2-oxoglutarate = 4-methyl-2-oxopentanoate + L-glutamate [RHEA:18321]
